Organism: Escherichia albertii. Proteins placed by automatic annotation (unreviewed entries).

Member: dTDP-4-dehydrorhamnose reductase (EC 1.1.1.133). Genes: rfbD (JRC44_09235, A0A1Z1EDN9), A0A1Z1EDR9, A0A1Z1EDS9, A0A288W5H2
  dTDP-beta-L-rhamnose + NADP(+) = dTDP-4-dehydro-beta-L-rhamnose + NADPH + H(+) [RHEA:21796]

Pathway: LPS O-antigen biosynthesis (bacterial outer membrane biogenesis) in Escherichia albertii.
